EMBL GEMs Corynebacterium maris DSM 45190: Glycerolipid metabolism
Organism: Corynebacterium maris DSM 45190
3 reactions and 5 genes.
The model file names no subsystems; reactions are grouped by the subsystem or pathway that their identifiers have in BiGG, VMH, KEGG or MetaCyc, so a group may be only a fragment of its pathway.

1. Alcohol dehydrogenase  glycerol  NADP, EC 1.1.1.72
   D-Glyceraldehyde + H+ + NADPH → Glycerol + NADP+  (cytosol)
   Genes: WP_020934604.1 or WP_084481999.1

2. Dihydroxyacetone kinase, EC 2.7.1.29
   ATP + Dihydroxyacetone → ADP + Dihydroxyacetone phosphate + H+  (cytosol)

3. D-Glyceraldehyde dehydrogenase, EC 1.2.1.3
   D-Glyceraldehyde + H2O + NAD+ → (R)-Glycerate + 2 H+ + NADH  (cytosol)
   Genes: WP_020934660.1 or WP_020936567.1 or WP_041632279.1

Genes: WP_020934604.1, WP_084481999.1, WP_020934660.1, WP_020936567.1, WP_041632279.1